MapMan bin: Phytohormone action > jasmonic acid > biosynthesis > acyl-CoA thioesterase (ACH)
Species: Amborella trichopoda
Database: MapMan bin assignment (PLAZA 5.0)
Identifier: 11.7.1.9
Parent bin: Phytohormone action > jasmonic acid > biosynthesis

Genes assigned to this bin (1):
- ATR0680G356
